EMBL GEMs Photobacterium ganghwense DSM 22954: Exchange and demand reactions
Organism: Photobacterium ganghwense DSM 22954
259 reactions.

Boundary reactions, extracellular space, both ways: (S)-Propane-1,2-diol; D-Glucose; H2O; 1,4-alpha-D-glucan; 2',3'-Cyclic AMP; 2',3'-Cyclic CMP; 2',3'-Cyclic GMP; 2',3'-Cyclic UMP; H+; 2 Hydroxymethyl phenol; 2-Phosphoglycolate; 3,4-Dihydroxybenzoate; L-Leucine; 3'-AMP; 3'-cmp; 3'-GMP; 3-Methylbutanoic acid; L-alanine-D-glutamate-meso-2,6-diaminoheptanedioate; 3'-UMP; 4-Hydroxybenzaldehyde; 4-Hydroxybenzoate; 4-Hydroxyphenylacetaldehyde; L-Alanine; 4-Hydroxy-L-threonine; Chloride; L-alanine-D-glutamate-meso-2,6-diaminoheptanedioate-D-alanine; Dextrin; Starch; L-Arabinose; 4-Aminobutanoate; Acetoacetate; Acetaldehyde; N-Acetyl-D-galactosamine 1-phosphate; N-Acetyl-D-glucosamine 1-phosphate; N-Acetyl-D-glucosamine; Acetate; Choline; Phosphate; O-Acetyl-L-serine; Adenosine; Inosine; Ammonium; Adenine; Agmatine; L-Malate; D-Alanyl-D-alanine; L-Asparagine; L-Cysteine; D-Alanine; L-Glutamine; Glycine; L-Serine; L-Threonine; L-Arginine; AMP; Cys-Gly; Maltose; Maltotriose; N-Acetyl-D-glucosamine(anhydrous)N-Acetylmuramic acid; D Arabinose; Fe3+; Arbutin; L-Lysine; Ornithine; L-Aspartate; L-Phenylalanine; Arsenite; Arsenate; Potassium; L-Proline; Cellobiose; Methanol; Alpha Methyl D glucoside; Beta Methylglucoside; Butanesulfonate; Butyrate (n-C4:0); Benzaldehyde; Benzoate; Calcium; Choline sulfate; N,N'-diacetylchitobiose; Citrate; Magnesium; Mn2+; Co2+; Zinc; Succinate; Formate; Cold adapted KDO(2)-lipid (A); Oxalate; CMP; CO2; Core oligosaccharide lipid A; Cu2+; Hydrogen cyanide; O2; L-Cystathionine; L-Glutamate; Cytidine; Deoxyadenosine; Deoxyinosine; DAMP; Decanoate (n-C10:0); DCMP; Deoxycytidine; Dodecanoate (n-C12:0); 2-Dehydro-3-deoxy-D-gluconate; DGMP; Deoxyguanosine; DIMP; D-Lactate; Dimethyl sulfide; Dimethyl sulfoxide; DTMP; DUMP; Deoxyuridine; Phosphoethanolamine KDO(2)-lipid (A); D-Galacturonate; Hexadecanoate (n-C16:0); Hexadecenoate (n-C16:1); Octadecanoate (n-C18:0); Octadecenoate (n-C18:1); Tetradecanoate (n-C14:0); Ethanolamine; Ethanol; H2; Formaldehyde; Fe2+; Enterochelin; Ferroxamine; Ferroxamine minus Fe(3); Formamide; D-Fructose; Fumarate; D-Glucose 1-phosphate; Sn-Glycero-3-phosphocholine; Sn-Glycero-3-phosphoethanolamine; Glycerophosphoglycerol; Sn-Glycero-3-phospho-1-inositol; Glycerophosphoserine; Alpha-D-Galactose 1-phosphate; D-Galactose; Beta D-Galactose; D-Galactarate; Galactitol; Reduced glutathione; D-Gluconate; D-Glucuronate 1-phosphate; D-Glucuronate; Glycerol 3-phosphate.

Boundary reactions, extracellular space, both ways: D-Glyceraldehyde; Glycine betaine; Glycerol 2-phosphate; Glycolate; Glycerol; GMP; Guanosine; Oxidized glutathione; Hydrogen peroxide; Guanine; Hydrogen sulfide; 3-hydroxycinnamic acid; L-Histidine; L-Homoserine; 4-Hydroxyphenylacetate; 3-(3-hydroxy-phenyl)propionate; Hydroquinone; Hypoxanthine; Hexanoate (n-C6:0); Taurine; Isobutyrate; L-Isoleucine; IMP; Indole; Myo-Inositol; KDO(2)-lipid IV(A); Lactose; L-alanine-D-glutamate; L-alanine-L-glutamate; KDO(2)-lipid (A); L-Lactate; Maltohexaose; Maltopentaose; Maltotetraose; Melibiose; L-Methionine; D-Mannitol; Molybdate; Undecaprenyl diphosphate; Methanesulfonate; Nitrous oxide; Nitrogen; Nicotinate; NMN; Nitrite; UMP; N Ribosylnicotinamide C11H15N2O5; Nitrate; Nitric oxide; Uridine; Octanoate (n-C8:0); Phenylacetaldehyde; Phenylacetic acid; (R)-Pantothenate; Propanal; Propionate (n-C3:0); Phenylpropanoate; L-Prolinylglycine; Putrescine; Pyridoxamine; Pyruvate; Quinate; UDPglucose; Sulfate; L-Tryptophan; L-Tyrosine; L-Valine; Ribitol; Spermidine; Thiocyanate; UDPgalactose; Urea; D-Ribose; L-Rhamnose; Salmochelin-S4-Fe-III; Salmochelin-S4; Salicin; Sulfite; Sulfur; Sucrose; D-tartrate; Tetrathionate; Thiamin; Thymidine; Thymine; Trimethylamine; Trimethylamine N-oxide; Toluene; Trehalose; Thiosulfate; Tetradecenoate (n-C14:1); Tyramine; UDP-N-acetyl-D-glucosamine; Undecaprenyl phosphate; UDP-N-acetyl-D-galactosamine; UDP-D-glucuronate; Uracil; Xanthine; Xanthosine 5'-phosphate; Xanthosine.

Boundary reactions, cytosol, leaves the system: 2-Octaprenyl-6-hydroxyphenol; P-Cresol; 4-Hydroxy-benzyl alcohol; 5'-deoxyribose; Bis-molybdopterin guanine dinucleotide; Heme O; 4-hydroxy-5-methyl-3(2H)-furanone; Lipoate (protein bound); Siroheme.